Purine and Pyrimidine Biosynthesis in Oleiphilus messinensis ME102
Subsystem of EMBL GEMs Oleiphilus messinensis ME102, a genome-scale metabolic model of Oleiphilus messinensis ME102. It holds 21 reactions and 27 genes.
The model file names no subsystems; reactions are grouped by the subsystem or pathway that their identifiers have in BiGG, VMH, KEGG or MetaCyc, so a group may be only a fragment of its pathway.

- L-Aspartate + GTP + IMP => N6-(1,2-Dicarboxyethyl)-AMP + GDP + 2 H+ + Phosphate in the cytosol. Adenylosuccinate synthase (EC 6.3.4.4), encoded by WP_087460960.1 or WP_087464195.1.
- N6-(1,2-Dicarboxyethyl)-AMP <=> AMP + Fumarate in the cytosol. Adenylsuccinate lyase (EC 4.3.2.2), encoded by WP_087461154.1.
- (S)-2-[5-Amino-1-(5-phospho-D-ribosyl)imidazole-4-carboxamido]succinate <=> 5-Amino-1-(5-Phospho-D-ribosyl)imidazole-4-carboxamide + Fumarate in the cytosol. Adenylosuccinate lyase (EC 4.3.2.2), encoded by WP_087461154.1.
- 10-Formyltetrahydrofolate + 5-Amino-1-(5-Phospho-D-ribosyl)imidazole-4-carboxamide <=> 5-Formamido-1-(5-phospho-D-ribosyl)imidazole-4-carboxamide + 5,6,7,8-Tetrahydrofolate in the cytosol. Phosphoribosylaminoimidazolecarboxamide formyltransferase (EC 2.1.2.3), encoded by WP_087460203.1.
- H2O + IMP <=> 5-Formamido-1-(5-phospho-D-ribosyl)imidazole-4-carboxamide in the cytosol. IMP cyclohydrolase (EC 3.5.4.10), encoded by WP_087460203.1.
- 10-Formyltetrahydrofolate + N1-(5-Phospho-D-ribosyl)glycinamide <=> N2-Formyl-N1-(5-phospho-D-ribosyl)glycinamide + H+ + 5,6,7,8-Tetrahydrofolate in the cytosol. Phosphoribosylglycinamide formyltransferase (EC 2.1.2.2), encoded by WP_087460806.1 or WP_087462514.1.
- ATP + N2-Formyl-N1-(5-phospho-D-ribosyl)glycinamide + L-Glutamine + H2O => ADP + 2-(Formamido)-N1-(5-phospho-D-ribosyl)acetamidine + L-Glutamate + H+ + Phosphate in the cytosol. Phosphoribosylformylglycinamidine synthase (EC 6.3.5.3), encoded by WP_087462427.1.
- ATP + 2-(Formamido)-N1-(5-phospho-D-ribosyl)acetamidine => ADP + 5-amino-1-(5-phospho-D-ribosyl)imidazole + 2 H+ + Phosphate in the cytosol. Phosphoribosylaminoimidazole synthase (EC 6.3.3.1), encoded by WP_087462513.1.
- L-Aspartate + Carbamoyl phosphate => N-Carbamoyl-L-aspartate + H+ + Phosphate in the cytosol. Aspartate carbamoyltransferase (EC 2.1.3.2), encoded by WP_087459632.1.
- (S)-Dihydroorotate + H2O <=> N-Carbamoyl-L-aspartate + H+ in the cytosol. Dihydroorotase (EC 3.5.2.3), encoded by WP_087459633.1 or WP_087460717.1 or WP_087462407.1.
- ATP + L-Glutamine + H2O + UTP => ADP + CTP + L-Glutamate + 2 H+ + Phosphate in the cytosol. CTP synthase (glutamine) (EC 6.3.4.2), encoded by WP_087462538.1.
- (S)-Dihydroorotate + O2 => Hydrogen peroxide + Orotate in the cytosol. Dihydoorotic acid dehydrogenase  irreversible (EC 1.3.99.11), encoded by WP_087462390.1.
- Orotidine 5'-phosphate + Diphosphate <=> Orotate + 5-Phospho-alpha-D-ribose 1-diphosphate in the cytosol. Orotate phosphoribosyltransferase (EC 2.4.2.10), encoded by WP_087464359.1.
- L-Glutamine + H2O + 5-Phospho-alpha-D-ribose 1-diphosphate => L-Glutamate + Diphosphate + 5-Phospho-beta-D-ribosylamine in the cytosol. Glutamine phosphoribosyldiphosphate amidotransferase (EC 2.4.2.14), encoded by WP_087462216.1.
- ATP + Glycine + 5-Phospho-beta-D-ribosylamine <=> ADP + N1-(5-Phospho-D-ribosyl)glycinamide + H+ + Phosphate in the cytosol. Phosphoribosylglycinamide synthase (EC 6.3.4.13), encoded by WP_087460202.1.
- ATP + Formate + N1-(5-Phospho-D-ribosyl)glycinamide => ADP + N2-Formyl-N1-(5-phospho-D-ribosyl)glycinamide + H+ + Phosphate in the cytosol. GAR transformylase-T (EC 2.1.2.-), encoded by WP_087462420.1.
- H2O + IMP + Nicotinamide adenine dinucleotide => H+ + Nicotinamide adenine dinucleotide - reduced + Xanthosine 5'-phosphate in the cytosol. IMP dehydrogenase (EC 1.1.1.205), encoded by WP_087461566.1 or WP_087461646.1 or WP_087461958.1 or WP_087462624.1.
- ATP + Ammonium + Xanthosine 5'-phosphate => AMP + GMP + 2 H+ + Diphosphate in the cytosol. GMP synthase (EC 6.3.5.2), encoded by WP_087463390.1.
- ATP + L-Glutamine + H2O + Xanthosine 5'-phosphate => AMP + L-Glutamate + GMP + 2 H+ + Diphosphate in the cytosol. GMP synthase (EC 6.3.5.2), encoded by WP_087461567.1 or WP_087463390.1 or WP_087464650.1.
- H+ + Orotidine 5'-phosphate => CO2 + UMP in the cytosol. Orotidine-5'-phosphate decarboxylase (EC 4.1.1.23), encoded by WP_087462394.1.
- 5-amino-1-(5-phospho-D-ribosyl)imidazole-4-carboxylate + L-Aspartate + ATP => (S)-2-[5-Amino-1-(5-phospho-D-ribosyl)imidazole-4-carboxamido]succinate + ADP + H+ + Phosphate in the cytosol. Phosphoribosylaminoimidazolesuccinocarboxamide synthase (EC 6.3.2.6), encoded by WP_087461590.1.